One subsystem of EMBL GEMs Thioalkalivibrio halophilus HL17, a genome-scale metabolic model of Thioalkalivibrio halophilus HL17: 37 reactions and 27 genes.
The model file names no subsystems; reactions are grouped by the subsystem or pathway that their identifiers have in BiGG, VMH, KEGG or MetaCyc, so a group may be only a fragment of its pathway.

1. 4 aminobenzoate extracellular to cytosol
   4-Aminobenzoate [extracellular space] ⇌ 4-Aminobenzoate [cytosol]

2. Agmatine/putrescine antiporter (periplasm)
   Putrescine [cytosol] + Agmatine [periplasm] ⇌ Agmatine [cytosol] + Putrescine [periplasm]
   Genes: WP_026289012.1

3. L-arabinose transport via proton symport
   L-Arabinose [extracellular space] + H+ [extracellular space] ⇌ L-Arabinose [cytosol] + H+ [cytosol]

4. Cadminum transport out via antiport
   Cadmium [cytosol] + H+ [extracellular space] + Potassium [extracellular space] → H+ [cytosol] + Potassium [cytosol] + Cadmium [extracellular space]

5. Citrate transport in via Ni complex
   Citrate [extracellular space] + H+ [extracellular space] + Nickel [extracellular space] → Citrate [cytosol] + H+ [cytosol] + Nickel [cytosol]

6. Cytosine transport in via proton symport
   Cytosine [extracellular space] + H+ [extracellular space] → Cytosine [cytosol] + H+ [cytosol]

7. Copper export via ATPase, EC 3.6.3.4
   ATP [cytosol] + Cu2+ [cytosol] + H2O [cytosol] → ADP [cytosol] + H+ [cytosol] + Phosphate [cytosol] + Cu2+ [extracellular space]
   Genes: WP_077244515.1

8. Dodecanoate transport via proton symport
   Dodecanoate (n-C12:0) [periplasm] + H+ [periplasm] → Dodecanoate (n-C12:0) [cytosol] + H+ [cytosol]

9. Iron (II) transport via ABC system
   ATP [cytosol] + H2O [cytosol] + Fe2+ [extracellular space] → ADP [cytosol] + Fe2+ [cytosol] + H+ [cytosol] + Phosphate [cytosol]
   Genes: WP_018946840.1 or WP_024328216.1

10. D-fructose transport via PEP:Pyr PTS
   Phosphoenolpyruvate [cytosol] + D-Fructose [extracellular space] → D-Fructose 1-phosphate [cytosol] + Pyruvate [cytosol]
   Genes: WP_018947414.1 or (WP_018946601.1 and WP_018947414.1 and WP_019021464.1)

11. D galactose transport in via proton symport
   D-Galactose [extracellular space] + H+ [extracellular space] → D-Galactose [cytosol] + H+ [cytosol]

12. D-glucuronate transport via proton symport, reversible
   D-Glucuronate [extracellular space] + H+ [extracellular space] ⇌ D-Glucuronate [cytosol] + H+ [cytosol]

13. Glycine betaine transport via ABC system
   ATP [cytosol] + H2O [cytosol] + Glycine betaine [extracellular space] → ADP [cytosol] + Glycine betaine [cytosol] + H+ [cytosol] + Phosphate [cytosol]
   Genes: WP_018870509.1 and WP_077243925.1 and WP_077244619.1

14. Glycine betaine transport via proton symport, reversible
   Glycine betaine [extracellular space] + H+ [extracellular space] ⇌ Glycine betaine [cytosol] + H+ [cytosol]
   Genes: WP_077243551.1 or WP_077244372.1

15. Glycerol-3-phosphate : phosphate antiporter
   Phosphate [cytosol] + Glycerol 3-phosphate [extracellular space] → Glycerol 3-phosphate [cytosol] + Phosphate [extracellular space]

16. Glycogen transport in
   Glycogen [extracellular space] → Glycogen [cytosol]

17. Hexadecanoate transport via proton symport
   H+ [extracellular space] + Hexadecanoate (n-C16:0) [extracellular space] → H+ [cytosol] + Hexadecanoate (n-C16:0) [cytosol]
   Genes: WP_077244066.1

18. Hexadecanoate transport via proton symport
   H+ [periplasm] + Hexadecanoate (n-C16:0) [periplasm] → H+ [cytosol] + Hexadecanoate (n-C16:0) [cytosol]
   Genes: WP_018945919.1 or WP_077244066.1

19. Inositol transport in via proton symport
   H+ [extracellular space] + Myo-Inositol [extracellular space] ⇌ H+ [cytosol] + Myo-Inositol [cytosol]

20. MALTHPabc
   ATP [cytosol] + H2O [cytosol] + Maltoheptaose [extracellular space] → ADP [cytosol] + H+ [cytosol] + Maltoheptaose [cytosol] + Phosphate [cytosol]

21. Magnesium transport in/out via permease (no H+)
   Magnesium [extracellular space] → Magnesium [cytosol]
   Genes: WP_018946335.1 or WP_077244957.1

22. Ammonia ireversible transport (periplasm)
   H+ [periplasm] + Ammonium [periplasm] → H+ [cytosol] + Ammonium [cytosol]
   Genes: WP_077243610.1

23. Nitrate transport in via proton symport
   Nitrate [cytosol] + H+ [extracellular space] → H+ [cytosol] + Nitrate [extracellular space]

24. Octadecanoate transport via proton symport
   H+ [extracellular space] + Octadecanoate (n-C18:0) [extracellular space] → H+ [cytosol] + Octadecanoate (n-C18:0) [cytosol]
   Genes: WP_077244066.1

25. Octadecanoate transport via proton symport
   H+ [periplasm] + Octadecanoate (n-C18:0) [periplasm] → H+ [cytosol] + Octadecanoate (n-C18:0) [cytosol]
   Genes: WP_024328212.1

26. Octadecenoate transport via proton symport
   H+ [periplasm] + Octadecenoate (n-C18:1) [periplasm] → H+ [cytosol] + Octadecenoate (n-C18:1) [cytosol]
   Genes: WP_024328212.1

27. PACt2r
   H+ [extracellular space] + Phenylacetic acid [extracellular space] ⇌ H+ [cytosol] + Phenylacetic acid [cytosol]

28. L phenylalanine reversible transport via proton symport
   H+ [extracellular space] + L-Phenylalanine [extracellular space] ⇌ H+ [cytosol] + L-Phenylalanine [cytosol]

29. Phosphate transport in/out via three Na+ symporter
   3 Sodium [extracellular space] + Phosphate [extracellular space] → 3 Sodium [cytosol] + Phosphate [cytosol]
   Genes: WP_077243878.1

30. L-proline transport via ABC system
   ATP [cytosol] + H2O [cytosol] + L-Proline [extracellular space] → ADP [cytosol] + H+ [cytosol] + Phosphate [cytosol] + L-Proline [cytosol]
   Genes: WP_018870509.1 and WP_077243925.1 and WP_077244619.1

31. Ferredoxin:NAD oxidoreductase ( 2 protons traslocation)
   3 H+ [cytosol] + Nicotinamide adenine dinucleotide [cytosol] + Ferredoxin (reduced form 4:2) [cytosol] → Nicotinamide adenine dinucleotide - reduced [cytosol] + 2 H+ [extracellular space] + Ferredoxin (oxidized form 4:2) [cytosol]
   Genes: WP_018946220.1 and WP_077243866.1 and WP_077243867.1 and WP_077243868.1 and WP_077243869.1 and WP_077243870.1

32. Sulfate transport in via proton symport
   H+ [extracellular space] + Sulfate [extracellular space] → H+ [cytosol] + Sulfate [cytosol]
   Genes: WP_018947623.1 or WP_077244389.1

33. Sulfur diffusion
   Sulfur [extracellular space] ⇌ Sulfur [cytosol]
   Genes: none (spontaneous)

34. Tetradecanoate transport via proton symport
   H+ [extracellular space] + Tetradecanoate (n-C14:0) [extracellular space] → H+ [cytosol] + Tetradecanoate (n-C14:0) [cytosol]
   Genes: WP_077244066.1

35. Tetradecanoate transport via proton symport
   H+ [periplasm] + Tetradecanoate (n-C14:0) [periplasm] → H+ [cytosol] + Tetradecanoate (n-C14:0) [cytosol]

36. Trithionate transport
   Trithionate [extracellular space] → Trithionate [periplasm]

37. D-xylose transport via ABC system
   ATP [cytosol] + H2O [cytosol] + D-Xylose [extracellular space] → ADP [cytosol] + H+ [cytosol] + Phosphate [cytosol] + D-Xylose [cytosol]

Subsystem: Transport